A KEGG organism pathway
Organism: Glutamicibacter sp. ZJUTW (Prokaryotes > Bacteria > Actinomycetota > Glutamicibacter)
Projected from a reference pathway through KEGG orthologs, so not all of it need apply to this organism.

Reactions
* 2-Oxoglutarate + Taurine => L-Glutamate + Sulfoacetaldehyde. Taurine + 2-Oxoglutarate <=> Sulfoacetaldehyde + L-Glutamate (R01684, EC 2.6.1.55). Catalysed by taurine---2-oxoglutarate transaminase: F0M17_12735.
* L-Glutamate => 2-Oxoglutarate. L-Glutamate + NAD+ + H2O <=> 2-Oxoglutarate + Ammonia + NADH + H+ (R00243, EC 1.4.1.2). Catalysed by glutamate dehydrogenase: F0M17_10485.
* Taurine => 5-L-Glutamyl-taurine. (5-L-Glutamyl)-peptide + Taurine <=> Peptide + 5-L-Glutamyl-taurine (R01687, EC 2.3.2.2). Catalysed by gamma-glutamyltranspeptidase / glutathione hydrolase: ggt (F0M17_01295).
* L-Alanine <=> Pyruvate. L-Alanine + NAD+ + H2O <=> Pyruvate + Ammonia + NADH + H+ (R00396, EC 1.4.1.1). Catalysed by alanine dehydrogenase: ald (F0M17_16035).

Name of this pathway: Taurine and hypotaurine metabolism - Glutamicibacter sp. ZJUTW
KEGG pathway glu00430
Class: Metabolism > Metabolism of other amino acids
